EMBL GEMs Caballeronia concitans: Alanine and Aspartate Metabolism
Organism: Caballeronia concitans
9 reactions and 15 genes.
The model file names no subsystems; reactions are grouped by the subsystem or pathway that their identifiers have in BiGG, VMH, KEGG or MetaCyc, so a group may be only a fragment of its pathway.

1. Alanine racemase, EC 5.1.1.1
   L-Alanine <-> D-Alanine  (cytosol)
   Genes: WP_040049371.1

2. D-Amino acid dehydrogenase, EC 1.4.99.1
   D-Alanine + FAD + H2O -> FADH2 + Ammonium + Pyruvate  (cytosol)
   Genes: WP_087128235.1 or WP_087129070.1

3. L-alanine transaminase, EC 2.6.1.2
   2-Oxoglutarate + L-Alanine <-> L-Glutamate + Pyruvate  (cytosol)
   Genes: WP_040049491.1 or WP_040051863.1 or WP_087128965.1

4. Aspartate transaminase, EC 2.6.1.1
   2-Oxoglutarate + L-Aspartate <-> L-Glutamate + Oxaloacetate  (cytosol)
   Genes: WP_040048873.1 or WP_040048874.1 or WP_040049491.1 or WP_040051587.1 or WP_040051846.1 or WP_040051863.1 or WP_040052099.1 or WP_087128965.1

5. Aspartate semialdehyde dehydrogenase  irreversible, EC 1.2.1.11
   4-Phospho-L-aspartate + H+ + NADPH -> L-Aspartate 4-semialdehyde + NADP+ + Phosphate  (cytosol)
   Genes: WP_087128656.1

6. L-asparaginase, EC 3.5.1.38
   L-Asparagine + H2O -> L-Aspartate + Ammonium  (periplasm)
   Genes: WP_040049469.1

7. L-asparaginase, EC 3.5.1.38
   L-Asparagine + H2O -> L-Aspartate + Ammonium  (cytosol)
   Genes: WP_040049469.1 or WP_040052049.1

8. Asparagine synthetase, EC 6.3.1.1
   L-Aspartate + ATP + Ammonium -> AMP + L-Asparagine + H+ + Diphosphate  (cytosol)
   Genes: WP_040049469.1

9. L-aspartate oxidase, EC 1.4.3.2
   L-Aspartate + H2O + O2 -> Hydrogen peroxide + Ammonium + Oxaloacetate  (cytosol)
   Genes: WP_040051946.1

Genes: WP_040049371.1, WP_040049491.1, WP_040051863.1, WP_087128965.1, WP_087128656.1, WP_040049469.1, WP_040052049.1, WP_040051946.1, WP_040048873.1, WP_040048874.1, WP_040051587.1, WP_040051846.1, WP_040052099.1, WP_087128235.1, WP_087129070.1